LPS core biosynthesis in Acerihabitans arboris

Class: Bacterial outer membrane biogenesis. Proteins placed by automatic annotation (unreviewed entries).

Member: ADP-glyceromanno-heptose 6-epimerase (EC 5.1.3.20). Genes: rfaD (GRH90_18825, A0A845SI15)
  ADP-D-glycero-beta-D-manno-heptose = ADP-L-glycero-beta-D-manno-heptose [RHEA:17577]
Member: D-glycero-beta-D-manno-heptose-7-phosphate kinase (EC 2.7.1.167); D-glycero-beta-D-manno-heptose 1-phosphate adenylyltransferase (EC 2.7.7.70). Genes: hldE (GRH90_12725, A0A845SK28)
  D-glycero-beta-D-manno-heptose 7-phosphate + ATP = D-glycero-beta-D-manno-heptose 1,7-bisphosphate + ADP + H(+) [RHEA:27473]
  D-glycero-beta-D-manno-heptose 1-phosphate + ATP + H(+) = ADP-D-glycero-beta-D-manno-heptose + diphosphate [RHEA:27465]
Member: lipid IVA 3-deoxy-D-manno-octulosonic acid transferase (EC 2.4.99.12); (Kdo)-lipid IVA 3-deoxy-D-manno-octulosonic acid transferase (EC 2.4.99.13). Genes: GRH90_18780 (A0A845SPC1)
  lipid IVA (E. coli) + CMP-3-deoxy-beta-D-manno-octulosonate = alpha-Kdo-(2->6)-lipid IVA (E. coli) + CMP + H(+) [RHEA:28066]
  alpha-Kdo-(2->6)-lipid IVA (E. coli) + CMP-3-deoxy-beta-D-manno-octulosonate = alpha-Kdo-(2->4)-alpha-Kdo-(2->6)-lipid IVA (E. coli) + CMP + H(+) [RHEA:28062]
